Multi-process regulation > phosphatidylinositol and inositol phosphate system > biosynthesis > phosphatidylinositol kinase activities > phosphatidylinositol 4-kinase activities
Eragrostis curvula, MapMan bin assignment (PLAZA 5.0)

Identifier: 27.5.1.4.2
Parent bin: Multi-process regulation > phosphatidylinositol and inositol phosphate system > biosynthesis > phosphatidylinositol kinase activities
Child terms with annotated genes: Multi-process regulation > phosphatidylinositol and inositol phosphate system > biosynthesis > phosphatidylinositol kinase activities > phosphatidylinositol 4-kinase activities > phosphatidylinositol 4-kinase (PI4K-alpha) (1); Multi-process regulation > phosphatidylinositol and inositol phosphate system > biosynthesis > phosphatidylinositol kinase activities > phosphatidylinositol 4-kinase activities > phosphatidylinositol 4-kinase (PI4K-beta) (1); Multi-process regulation > phosphatidylinositol and inositol phosphate system > biosynthesis > phosphatidylinositol kinase activities > phosphatidylinositol 4-kinase activities > phosphatidylinositol 4-kinase (PI4K-gamma) (11)

Multi-process regulation > phosphatidylinositol and inositol phosphate system > biosynthesis > phosphatidylinositol kinase activities > phosphatidylinositol 4-kinase activities > phosphatidylinositol 4-kinase (PI4K-alpha) (1):
EJB05_04905

Multi-process regulation > phosphatidylinositol and inositol phosphate system > biosynthesis > phosphatidylinositol kinase activities > phosphatidylinositol 4-kinase activities > phosphatidylinositol 4-kinase (PI4K-beta) (1):
EJB05_28406

Multi-process regulation > phosphatidylinositol and inositol phosphate system > biosynthesis > phosphatidylinositol kinase activities > phosphatidylinositol 4-kinase activities > phosphatidylinositol 4-kinase (PI4K-gamma) (11):
EJB05_24157, EJB05_24170, EJB05_32356, EJB05_40064, EJB05_43424, EJB05_45235, EJB05_48586, EJB05_51334, EJB05_52589, EJB05_53231, EJB05_55622
